A KEGG organism pathway
Organism: Leptotrichia mesophila (Prokaryotes > Bacteria > Fusobacteriota > Leptotrichia)
Genes are placed on KEGG's reference pathway by orthology. The organism may not use every step.
Only part of this genome's gene assignments is listed here.

Interactions and regulation (reference wiring, genes placed by orthology):
- lpxA activates KDO2-lipid A.

Genes:
- lpxA (AB8B23_06370): UDP-N-acetylglucosamine acyltransferase [K00677; EC 2.3.1.129]
- AB8B23_00590: N-acetylmuramoyl-L-alanine amidase [K01448; EC 3.5.1.28]
- AB8B23_10565: efflux RND transporter periplasmic adaptor subunit [K03585]

The pathway described above: Cationic antimicrobial peptide (CAMP) resistance - Leptotrichia mesophila
KEGG pathway lmes01503
Class: Human Diseases > Drug resistance: antimicrobial
